S-adenosylmethioninamine biosynthesis in Trachymyrmex cornetzi

Class: Amine and polyamine biosynthesis. Proteins placed by automatic annotation (unreviewed entries).

Sub-pathway: S-adenosylmethioninamine from S-adenosyl-L-methionine
Step 1 of 1: adenosylmethionine decarboxylase (EC 4.1.1.50). Genes: ALC57_18793 (A0A151IR57)
  S-adenosyl-L-methionine + H(+) = S-adenosyl 3-(methylsulfanyl)propylamine + CO2 [RHEA:15981]
